Metabolic network seed_Seed160488_1 of Pseudomonas putida (strain ATCC 47054 / DSM 6125 / CFBP 8728 / NCIMB 11950 / KT2440): one group of reactions.

- glyoxylate carboxy-lyase (dimerizing; tartronate-semialdehyde-forming) (rxn00010): H(+) + 2 glyoxylate => CO2 + 2-hydroxy-3-oxopropanoate [cytoplasm]. Genes: peg.4243
- L-ornithine carboxy-lyase (putrescine-forming) (rxn00470): H(+) + L-ornithine => putrescine + CO2 [cytoplasm]. Genes: peg.855
- L-phenylalanine carboxy-lyase (phenylethylamine-forming) (rxn00497): H(+) + L-phenylalanine => CO2 + 2-phenylethylamine [cytoplasm]. Genes: peg.2527
- phosphate:oxaloacetate carboxy-lyase (adding phosphate;phosphoenolpyruvate-forming) (rxn00251): CO2 + phosphoenolpyruvate + H2O <=> H(+) + oxaloacetate + phosphate [cytoplasm]. Genes: peg.1492
- N-[(R)-4'-Phosphopantothenoyl]-L-cysteine carboxy-lyase (rxn02341): H(+) + N-[(R)-4-phosphopantothenoyl]-L-cysteine => CO2 + (R)-4'-phosphopantetheine [cytoplasm]. Genes: peg.5216
- ATP:oxaloacetate carboxy-lyase (transphosphorylating;phosphoenolpyruvate-forming) (rxn00247): ATP + oxaloacetate => ADP + CO2 + phosphoenolpyruvate [cytoplasm]. Genes: peg.5359 and peg.5360
- L-threonine acetaldehyde-lyase (glycine-forming) (rxn00541): L-threonine <=> glycine + acetaldehyde [cytoplasm]. Genes: peg.318
- Uroporphyrinogen-III carboxy-lyase (rxn02288): 4 CO2 + coproporphyrinogen III <=> 4 H(+) + uroporphyrinogen III [cytoplasm]. Genes: peg.5005
- 1-(5-phospho-D-ribosyl)-5-amino-4-imidazolecarboxylate carboxy-lyase (rxn02938): H(+) + 5-amino-1-(5-phospho-D-ribosyl)imidazole-4-carboxylate => 5-amino-1-(5-phospho-beta-D-ribosyl)imidazole + CO2 [cytoplasm]. Genes: peg.5266 and peg.5267
- Phosphatidylserine decarboxylase (n-C12:0) (rxn09197): CO2 + phosphatidylethanolamine didodecanoyl <=> phosphatidylserine didodecanoyl [cytoplasm]. Genes: peg.4841
- Phosphatidylserine decarboxylase (n-C14:0) (rxn09198): CO2 + phosphatidylethanolamine ditetradecanoyl <=> phosphatidylserine ditetradecanoyl [cytoplasm]. Genes: peg.4841
- Phosphatidylserine decarboxylase (n-C14:1) (rxn09199): CO2 + phosphatidylethanolamine ditetradec-7-enoyl <=> phosphatidylserine ditetradec-7-enoyl [cytoplasm]. Genes: peg.4841
- Phosphatidylserine decarboxylase (n-C16:1) (rxn09201): CO2 + phosphatidylethanolamine dihexadec-9enoyl <=> phosphatidylserine dihexadec-9-enoyl [cytoplasm]. Genes: peg.4841
- Phosphatidylserine decarboxylase (n-C18:1) (rxn09203): CO2 + phosphatidylethanolamine dioctadec-11-enoyl <=> phosphatidylserine dioctadec-11-enoyl [cytoplasm]. Genes: peg.4841
- isoheptadecanoyl-phosphatidylserine decarboxylase (rxn10232): Diisoheptadecanoylphosphatidylserine <=> CO2 + Diisoheptadecanoylphosphatidylethanolamine [cytoplasm]. Genes: peg.4841
- anteisoheptadecanoyl-phosphatidylserine decarboxylase (rxn10233): Dianteisoheptadecanoylphosphatidylserine <=> CO2 + Dianteisoheptadecanoylphosphatidylethanolamine [cytoplasm]. Genes: peg.4841
- isotetradecanoyl-phosphatidylserine decarboxylase (rxn10234): Diisotetradecanoylphosphatidylserine <=> CO2 + Diisotetradecanoylphosphatidylethanolamine [cytoplasm]. Genes: peg.4841
- isopentadecanoyl-phosphatidylserine decarboxylase (rxn10235): Diisopentadecanoylphosphatidylserine <=> CO2 + Diisopentadecanoylphosphatidylethanolamine [cytoplasm]. Genes: peg.4841
- anteisopentadecanoyl-phosphatidylserine decarboxylase (rxn10236): Dianteisopentadecanoylphosphatidylserine <=> CO2 + Dianteisopentadecanoylphosphatidylethanolamine [cytoplasm]. Genes: peg.4841
- isohexadecanoyl-phosphatidylserine decarboxylase (rxn10237): Diisohexadecanoylphosphatidylserine <=> CO2 + Diisohexadecanoylphosphatidylethanolamine [cytoplasm]. Genes: peg.4841
- (S)-3-hydroxy-3-methylglutaryl-CoA acetoacetate-lyase (acetyl-CoA-forming) (rxn00991): (3S)-3-hydroxy-3-methylglutaryl-CoA <=> acetyl-CoA + acetoacetate [cytoplasm]. Genes: peg.3507 or peg.3364
- 1-(2-Carboxyphenylamino)-1-deoxy-D-ribulose-5-phosphate carboxy-lyase(cyclizing) (rxn02507): 1-(2-carboxyphenylamino)-1-deoxy-D-ribulose 5-phosphate + H(+) => CO2 + (1S,2R)-1-C-(indol-3-yl)glycerol 3-phosphate + H2O [cytoplasm]. Genes: peg.418
- (2S,3R)-3-hydroxybutane-1,2,3-tricarboxylate pyruvate-lyase (succinate-forming) (rxn00289): (2S,3R)-3-hydroxybutane-1,2,3-tricarboxylate <=> pyruvate + succinate [cytoplasm]. Genes: peg.2313
- O-Succinylbenzoyl-CoA 1,4-dihydroxy-2-naphthoate-lyase (rxn02898): 2-succinylbenzoyl-CoA => CoA + 1,4-dihydroxy-2-naphthoate [cytoplasm]
- Phosphatidylserine decarboxylase (n-C16:0) (rxn09200): CO2 + 1,2-dihexadecanoyl-sn-glycero-3-phosphoethanolamine <=> phosphatidylserine dihexadecanoyl [cytoplasm]. Genes: peg.4841
- Phosphatidylserine decarboxylase (n-C18:0) (rxn09202): CO2 + phosphatidylethanolamine dioctadecanoyl <=> phosphatidylserine dioctadecanoyl [cytoplasm]. Genes: peg.4841
- Uroporphyrinogen I carboxy-lyase (rxn03384): coproporphyrinogen I + 4 CO2 <=> 4 H(+) + uroporphyrinogen I [cytoplasm]. Genes: peg.5005
- Sedoheptulose 1,7-bisphosphate D-glyceraldehyde-3-phosphate-lyase (rxn01334): D-erythrose 4-phosphate + dihydroxyacetone phosphate <=> D-sedoheptulose 1,7-bisphosphate [cytoplasm]. Genes: peg.4893
- 4-Carboxymuconolactone carboxy-lyase (rxn02483): H(+) + (R)-2-(carboxymethyl)-5-oxo-2,5-dihydro-2-furoate => CO2 + (4,5-dihydro-5-oxofuran-2-yl)-acetate [cytoplasm]. Genes: peg.3614 or peg.1370
- chorismate pyruvate-lyase (amino-accepting; anthranilate-forming) (rxn00726): chorismate + NH4(+) => anthranilate + H(+) + pyruvate + H2O [cytoplasm]. Genes: peg.413 and peg.416
- orotidine-5'-phosphate carboxy-lyase (UMP-forming) (rxn00710): orotidine 5'-phosphate + H(+) => UMP + CO2 [cytoplasm]. Genes: peg.1800
- isocitrate glyoxylate-lyase (succinate-forming) (rxn00336): isocitrate(3-) <=> succinate + glyoxylate [cytoplasm]. Genes: peg.4065
- 3-octaprenyl-4-hydroxybenzoate carboxy-lyase (rxn03393): 4-hydroxy-3-(all-trans-octaprenyl)benzoate + H(+) => 2-all-trans-octaprenylphenol + CO2 [cytoplasm]. Genes: peg.5144 or peg.541
- L-threonine-O-3-phosphate carboxy-lyase (rxn04385): O-phospho-L-threonine + H(+) => (R)-1-aminopropan-2-yl phosphate + CO2 [cytoplasm]. Genes: peg.1663
- L-tyrosine carboxy-lyase (tyramine-forming) (rxn00529): L-tyrosine + H(+) => CO2 + tyramine [cytoplasm]. Genes: peg.2527
- L-Tryptophan decarboxy-lyase (rxn00484): L-tryptophan + H(+) => CO2 + tryptamine [cytoplasm]. Genes: peg.2527
- D-fructose-1,6-bisphosphate D-glyceraldehyde-3-phosphate-lyase (glycerone-phosphate-forming) (rxn00786): beta-D-fructose 1,6-bisphosphate <=> D-glyceraldehyde 3-phosphate + dihydroxyacetone phosphate [cytoplasm]. Genes: peg.4893
- 4-hydroxy-2-oxoglutarate glyoxylate-lyase (pyruvate-forming) (rxn00328): 4-hydroxy-2-oxoglutarate <=> pyruvate + glyoxylate [cytoplasm]. Genes: peg.1015
- 2-amino-4-hydroxy-6-(D-erythro-1,2,3-trihydroxypropyl)-7,8-dihydropteridine glycolaldehyde-lyase (rxn02504): Dihydroneopterin <=> 6-hydroxymethyl-7,8-dihydropterin + glycolaldehyde [cytoplasm]. Genes: peg.389
- (1S,2R)-1-C-(indol-3-yl)glycerol 3-phosphate D-glyceraldehyde-3-phosphate-lyase (rxn01682): D-glyceraldehyde 3-phosphate + indole <=> (1S,2R)-1-C-(indol-3-yl)glycerol 3-phosphate [cytoplasm]. Genes: peg.82 and peg.83
- 2-dehydro-3-deoxy-D-gluconate-6-phosphate D-glyceraldehyde-3-phosphate-lyase (rxn03884): D-glyceraldehyde 3-phosphate + pyruvate <=> 2-dehydro-3-deoxy-6-phospho-D-gluconate [cytoplasm]. Genes: peg.1015
- L-lysine carboxy-lyase (cadaverine-forming) (rxn00322): L-lysine + H(+) => CO2 + cadaverine [cytoplasm]. Genes: peg.855
- meso-2,6-diaminoheptanedioate carboxy-lyase (L-lysine-forming) (rxn00313): H(+) + meso-2,6-diaminopimelate => L-lysine + CO2 [cytoplasm]. Genes: peg.2057 or peg.5158
- D-ribulose 5-phosphate formate-lyase (L-3,4-dihydroxybutan-2-one 4-phosphate-forming) (rxn05040): D-ribulose 5-phosphate => 1-deoxy-L-glycero-tetrulose 4-phosphate + H(+) + formate [cytoplasm]. Genes: peg.523 or peg.3773
- D-Fructose 1-phosphate D-glyceraldehyde-3-phosphate-lyase (rxn01870): beta-D-fructose 1-phosphate <=> D-glyceraldehyde + dihydroxyacetone phosphate [cytoplasm]. Genes: peg.4893
- 2-oxo-4-hydroxy-4-carboxy-5-ureidoimidazoline decarboxylase (rxn04456): (S)-2-oxo-4-hydroxy-4-carboxy-5-ureidoimidazoline + H(+) => CO2 + allantoin [cytoplasm]
- 4-amino-4-deoxychorismate pyruvate-lyase (rxn03841): 4-amino-4-deoxychorismate => H(+) + pyruvate + 4-aminobenzoate [cytoplasm]. Genes: peg.1901
- Chorismate pyruvate-lyase (amino-accepting) (rxn00727): chorismate + L-glutamine => anthranilate + H(+) + pyruvate + L-glutamate [cytoplasm]. Genes: peg.413 and peg.416
- L-arginine carboxy-lyase (agmatine-forming) (rxn00405): H(+) + L-arginine => CO2 + agmatine [cytoplasm]. Genes: peg.560 or peg.855
- chorismate pyruvate-lyase (4-hydroxybenzoate-forming) (rxn00966): chorismate => 4-hydroxybenzoate + pyruvate [cytoplasm]. Genes: peg.5248

Group: Lyases: carbon-carbon lyases (EC 4.1)
